Fructose and mannose metabolism in Gracilimonas tropica DSM 19535
Subsystem of EMBL GEMs Gracilimonas tropica DSM 19535, a genome-scale metabolic model of Gracilimonas tropica DSM 19535. It holds 3 reactions and 2 genes.
The model file names no subsystems; reactions are grouped by the subsystem or pathway that their identifiers have in BiGG, VMH, KEGG or MetaCyc, so a group may be only a fragment of its pathway.

- D-Fructose 1-phosphate <=> Dihydroxyacetone phosphate + D-Glyceraldehyde in the cytosol. D Fructose 1 phosphate D glyceraldehyde 3 phosphate lyase (EC 4.1.2.13), no gene assigned.
- GTP + H+ + D-Mannose 1-phosphate => GDP-D-mannose + Diphosphate in the cytosol. Mannose 1 phosphate guanylyltransferase (EC 2.7.7.13), encoded by WP_020402250.1 or WP_020403831.1.
- NAD+ + D-Sorbitol => D-Fructose + H+ + NADH in the cytosol. D sorbitol dehydrogenase  D fructose producing (EC 1.1.1.15), no gene assigned.

Genes: WP_020402250.1, WP_020403831.1